Sulfur amino acid metabolism

Organism: Danio rerio
Source: Reactome R-DRE-1614635; GO: sulfur amino acid metabolic process (GO:0000096)

Inferred computationally, by protein orthology, from the curated human pathway; names of forms and residue numbers follow that pathway's proteins.

References, PMID: 16702333

Part of: Amino acid and derivative metabolism
Sub-pathways:
- Methionine salvage pathway
- Cysteine formation from homocysteine
- Degradation of cysteine and homocysteine

Steps in order:

1. AHCY:NAD+ tetramer hydrolyses AdoHcy
SAH + H2O -> HCYS + Ade-Rib
Compartment: cytosol
Catalyst: AHCY:NAD+ tetramer, adenosylhomocysteinase activity (EC 3.13.2.1)
Where:
  SAH = S-adenosyl-L-homocysteine zwitterion
  HCYS = L-homocysteine zwitterion
  Ade-Rib = adenosine
  AHCY:NAD+ tetramer = complex of 4 AHCY:NAD+
  AHCY:NAD+ = complex of NAD, AHCY
References, PMID: 12590576, 9586999
Follows, from another pathway: 6-mercaptopurine can be S-methylated (in Methylation); Pyridine can be N-methylated (in Methylation); COMT transfer CH3 from AdoMet to 3,4DHBNZ (in Methylation)
Followed by: step 3, step 4, step 2
Leads on, in another pathway, to: Excess homocysteine yields homolanthionine and H2S (in Degradation of cysteine and homocysteine); Homocysteine is degraded to oxobutanoate and H2S (in Degradation of cysteine and homocysteine)

2. Methionine is reformed
MTRR:MTR:MeCbl + HCYS -> L-Met + MTRR:MTR:cob(I)alamin
Compartment: cytosol
Catalyst: MTRR:MTR:MeCbl, methionine synthase activity (active unit: MTR) (EC 2.1.1.13)
Where:
  MTRR:MTR:MeCbl = complex of MTR:Zn2+:MeCbl, MTRR:FMN:FAD
  MTR:Zn2+:MeCbl = complex of MeCbl, Zn2+, MTR
  MeCbl = methylcobalamin
  MTRR:FMN:FAD = complex of FAD(3-), MTRR, FMN
  L-Met = L-methionine zwitterion
  MTRR:MTR:cob(I)alamin = complex of MTR:Zn2+:cob(I)alamin, MTRR:FMN:FAD
  MTR:Zn2+:cob(I)alamin = complex of Zn2+, MTR, B12s
  B12s = cob(I)alamin(1-)
References, PMID: 8968737, 10978155
Follows, from another pathway: MTRR reduces cob(II)alamin to meCbl (in Cobalamin (Cbl) metabolism); FPGS-2 transforms 5-methyl-THF to 5-methyl-THFPG (in Metabolism of folate and pterines); MTHFR dimer reduces 5,10-methylene-THFPG to 5-methyl-THFPG (in Metabolism of folate and pterines)
Followed by: step 5
Leads on, in another pathway, to: MTR transfers CH3 group from 5-methyl-THF to cob(I)alamin (in Cobalamin (Cbl) metabolism)

3. Remethylation of homocysteine via betaine degradation
BET + HCYS -> L-Met + DMGLY
Compartment: cytosol
Catalyst: BHMT:Zn2+ tetramer, betaine-homocysteine S-methyltransferase activity (EC 2.1.1.5)
Where:
  BET = glycine betaine
  DMGLY = N,N-dimethylglycine zwitterion
  BHMT:Zn2+ tetramer = complex of 4 BHMT:Zn2+
  BHMT:Zn2+ = complex of Zn2+, BHMT
References, PMID: 18457970
Follows, from another pathway: BET translocates from mitochondrial matrix to cytosol (in Choline catabolism)
Followed by: step 5

4. BHMT2 tetramer transfers CH3 group from SMM to LHCYS
HCYS + SMM -> 2 L-Met + H+
Compartment: cytosol
Catalyst: BHMT2:Zn2+ tetramer, S-methylmethionine-homocysteine S-methyltransferase activity (EC 2.1.1.10)
Where:
  SMM = S-methyl-L-methionine zwitterion
  BHMT2:Zn2+ tetramer = complex of 4 BHMT2:Zn2+
  BHMT2:Zn2+ = complex of Zn2+, BHMT2
References, PMID: 18230605
Followed by: step 5

5. MAT1A multimers transfer Ado from ATP to L-Met
L-Met + ATP + H2O -> Pi + SAM + PPi
Compartment: cytosol
Catalyst: MAT1A multimers, methionine adenosyltransferase activity (EC 2.5.1.6)
Where:
  SAM = S-adenosyl-L-methionine zwitterion
  MAT1A multimers = any of MAT1A:K+:2Mg2+ tetramer, MAT1A:K+:2Mg2+ dimer
  MAT1A:K+:2Mg2+ tetramer = complex of 4 MAT1A:K+:2Mg2+
  MAT1A:K+:2Mg2+ = complex of MAT1A, 2 Mg2+, K+
  MAT1A:K+:2Mg2+ dimer = complex of 2 MAT1A:K+:2Mg2+
References, PMID: 9175157, 12163696
Leads on, in another pathway, to: SLC25A26 exchanges cytosolic AdoMet for mitochondrial AdoHcy (in Organic cation transport); COMT transfer CH3 from AdoMet to 3,4DHBNZ (in Methylation); Pyridine can be N-methylated (in Methylation); 6-mercaptopurine can be S-methylated (in Methylation); S-Adenosyl methionine <=> Decarboxylated-Adenosyl methionine + CO2 (in Metabolism of polyamines)

Genes (sub-pathways included) (20): F1QYT2, adi1, adob, ahcy, bhmt, cth, enoph1, ethe1, fmo5, mat1a, mpst, mri1, mtap, mtr, mtrr, si:dkey-239i20.2, si:dkey-239i20.4, slc25a10b, suox, txn2